Clusters of the STRING functional association network
Organism: Caenorhabditis elegans

Methyltransferase FkbM, and Caenorhabditis protein of unknown function, DUF268: C03G6.6, C13A2.10, C13A2.3, C13A2.4, C13A2.7, C13A2.9, C33G8.13, F07G11.1, F07G11.2, F07G11.3, F07G11.4, F53F4.7, oac-38, oac-41, Y97E10B.1
Methyltransferase FkbM, and Caenorhabditis protein of unknown function, DUF268: C03G6.6, C13A2.10, C13A2.3, C13A2.4, C13A2.9, C33G8.13, F07G11.1, F07G11.4, F53F4.7, Y97E10B.1
Methyltransferase FkbM: C03G6.6, C13A2.4, C13A2.9, C33G8.13, F07G11.1
Mixed, incl. Ubiquitin homologues, and Ring finger: C16C8.5, F46F11.8, F55G1.6, T12F5.2, Y42H9B.3, Y52E8A.2
Mostly uncharacterized, incl. Modulator of levamisole receptor-1, and SPK domain: B0212.3, B0491.6, fbxa-105, C07E3.3, C08E3.1, C08E3.13, C10A4.6, C24H10.4, C32D5.1, fbxa-62, C45G9.12, C50A2.3, F13H8.6, F27D4.6, F28H6.4, F36D3.1, F44F4.3, F53B7.4, F55F8.8, nhr-143, K09E9.3, R02D5.3, R04A9.3, fbxc-33, srh-195, T18D3.1, T20F7.1, nhr-228, W02B8.2, W05H9.2, Y105C5A.13, Y42G9A.1, Y54E2A.10, ZK643.5
Mostly uncharacterized, incl. Low-density lipoprotein receptor domain class A, and Domain of unknown function (DUF3557): B0491.6, fbxa-105, C10A4.6, C24H10.4, C32D5.1, fbxa-62, C45G9.12, C50A2.3, F13H8.6, F27D4.6, F44F4.3, F53B7.4, F55F8.8, nhr-143, R04A9.3, fbxc-33, srh-195, nhr-228, Y42G9A.1, ZK643.5
Mostly uncharacterized, incl. Low-density lipoprotein receptor domain class A, and Domain of unknown function (DUF3557): fbxa-105, C10A4.6, C32D5.1, fbxa-62, C45G9.12, C50A2.3, F13H8.6, F27D4.6, F44F4.3, F53B7.4, nhr-143, R04A9.3, fbxc-33, srh-195, nhr-228
Mixed, incl. Low-density lipoprotein receptor domain class A, and A Receptor for Ubiquitination Targets: fbxa-105, C10A4.6, C32D5.1, fbxa-62, C45G9.12, C50A2.3, F13H8.6, F27D4.6, F53B7.4, srh-195
Mixed, incl. A Receptor for Ubiquitination Targets: fbxa-105, C10A4.6, C32D5.1, fbxa-62, F27D4.6
Mostly uncharacterized, incl. RHO GTPases activate CIT, and Domain of unknown function (DUF545): B0212.3, C08E3.1, C08E3.13, F28H6.4, F36D3.1, K09E9.3, T18D3.1, T20F7.1, W02B8.2, W05H9.2, Y105C5A.13
Mixed, incl. Domain of unknown function (DUF545)  , and WD40 repeats: F28H6.4, K09E9.3, T18D3.1, T20F7.1, W05H9.2
Mostly uncharacterized, incl. CW, and DX module: B0379.6, str-258, pqn-11, C14E2.1, C16D6.1, C17C3.6, C24H12.6, C25A1.15, C30E1.8, C33E10.5, C53C7.3, sri-77, clec-251, F16G10.8, F20B6.6, F23A7.5, clec-156, F27D9.3, F32D1.8, H08J19.1, H28G03.3, K02F6.6, K07H8.8, R01B10.2, R02F2.6, R13A1.1, str-166, srw-19, srh-215, W07G4.8, srh-233, Y17G7B.19, Y19D10A.2, Y37F4.2, Y38H6C.24, srz-5, srh-41, Y67D8C.7, clec-242, clec-112, Y7A5A.8, srj-26
Mostly uncharacterized, incl. DX module, and Protein-tyrosine phosphatase: B0379.6, pqn-11, C14E2.1, C16D6.1, C17C3.6, C24H12.6, C25A1.15, C30E1.8, C33E10.5, C53C7.3, F16G10.8, F20B6.6, F23A7.5, clec-156, F27D9.3, F32D1.8, H08J19.1, H28G03.3, K02F6.6, R01B10.2, R02F2.6, R13A1.1, str-166, srw-19, srh-215, W07G4.8, srh-233, Y17G7B.19, Y37F4.2, Y38H6C.24, srz-5, srh-41, Y67D8C.7, clec-242, clec-112, Y7A5A.8
Mostly uncharacterized, incl. TRA-1 regulated, and 7TM GPCR, serpentine receptor class z (Srz): B0379.6, C16D6.1, C17C3.6, F16G10.8, clec-156, F27D9.3, F32D1.8, H08J19.1, R01B10.2, R02F2.6, R13A1.1, srw-19, W07G4.8, Y37F4.2, Y38H6C.24, srz-5, clec-242, Y7A5A.8
Mostly uncharacterized, incl. 7TM GPCR, serpentine receptor class z (Srz), and F-box-like domain superfamily: B0379.6, C16D6.1, C17C3.6, clec-156, F27D9.3, F32D1.8, R01B10.2, R02F2.6, R13A1.1, srw-19, Y37F4.2, srz-5, Y7A5A.8
Uncharacterized: B0379.6, clec-156, F27D9.3, R01B10.2, R13A1.1
Mostly uncharacterized, incl. DX module, and Protein-tyrosine phosphatase: pqn-11, C14E2.1, C24H12.6, C30E1.8, C33E10.5, C53C7.3, F20B6.6, F23A7.5, K02F6.6, str-166, srh-215, srh-233, Y17G7B.19, srh-41, clec-112
Mixed, incl. Protein-tyrosine phosphatase, and Transmembrane glycoprotein: pqn-11, C14E2.1, C30E1.8, F20B6.6, F23A7.5, K02F6.6
Mixed, incl. CW, and Serpentine type 7TM GPCR chemoreceptor Srj: str-166, srh-215, srh-233, srh-41, clec-112
Mixed, incl. Carbohydrate sulfotransferase Chst-1, and 7TM GPCR, serpentine receptor class j (Srj): str-258, sri-77, clec-251, K07H8.8, Y19D10A.2, srj-26
Mixed, incl. Ribosomal protein S5 domain 2-type fold, subgroup, and SPK domain: B0041.1, C08F11.7, F08F3.8, F37H8.2, srh-16, T24H10.5, Y111B2A.21, srd-4
Mixed, incl. SCP / Tpx-1 / Ag5 / PR-1 / Sc7 family of extracellular domains., and 7TM GPCR, serpentine receptor class u (Sru): C06C3.4, C10G8.2, C16D2.3, C17F4.12, C17F4.3, C30B5.17, C37E2.2, sru-28, sri-26, str-255, C48D5.3, scl-24, F14F3.4, sri-15, F28G4.2, sru-24, F36F12.3, sru-22, sru-23, F40G12.5, F41E6.8, F46F11.7, F48A9.2, F49C5.11, scl-10, sru-13, comt-1, F54D12.8, F58E2.5, M163.7, R05A10.6, R13A5.15, T01D3.1, nhr-130, sru-26, sru-19, T07F10.6, scl-18, T13C5.3, T13C5.7, T13C5.9, T14B4.5, scl-25, T23F6.2, T26F2.1, srj-7, W03F11.5, W09C2.7, Y41G9A.2, scl-21, sru-9, scl-17, Y58A7A.2, Y6E2A.4, Y92H12BR.2, ZK355.3, scl-27, ZK662.6
Mixed, incl. 7TM GPCR, serpentine receptor class u (Sru), and SCP / Tpx-1 / Ag5 / PR-1 / Sc7 family of extracellular domains.: C10G8.2, C30B5.17, sru-28, sri-26, str-255, scl-24, sri-15, sru-24, F36F12.3, sru-22, sru-23, F40G12.5, F46F11.7, F48A9.2, sru-13, F54D12.8, F58E2.5, M163.7, R13A5.15, T01D3.1, nhr-130, sru-26, sru-19, T07F10.6, scl-18, scl-25, T26F2.1, srj-7, scl-21, sru-9, scl-17, Y6E2A.4, Y92H12BR.2, ZK355.3, scl-27
Mixed, incl. 7TM GPCR, serpentine receptor class u (Sru), and SCP / Tpx-1 / Ag5 / PR-1 / Sc7 family of extracellular domains.: C30B5.17, sru-28, scl-24, sru-22, sru-23, F40G12.5, F46F11.7, sru-13, R13A5.15, T01D3.1, nhr-130, sru-26, sru-19, T07F10.6, scl-18, scl-25, T26F2.1, scl-21, sru-9, scl-17, Y6E2A.4, Y92H12BR.2, ZK355.3, scl-27
Mixed, incl. SPK domain, and N-acetylglucosamine kinase activity: rnf-1, C29A12.1, C42C1.8, CD4.8, D1081.7, fbxa-145, btb-20, btb-19, F58A4.2, H04D03.2, T28A8.3, T28A8.4, T28A8.5, T28A8.6, W06B4.1, Y14H12B.2, Y47G6A.25, Y54G9A.5, Y71F9AL.8, ZC434.8
7TM GPCR, serpentine receptor class u (Sru), and SCP / Tpx-1 / Ag5 / PR-1 / Sc7 family of extracellular domains.: C30B5.17, sru-28, scl-24, sru-22, sru-23, F46F11.7, sru-13, R13A5.15, T01D3.1, sru-26, sru-19, scl-25, T26F2.1, scl-21, sru-9, scl-17, scl-27
Mixed, incl. SCP / Tpx-1 / Ag5 / PR-1 / Sc7 family of extracellular domains., and ECM proteoglycans: scl-24, sru-22, F46F11.7, R13A5.15, T01D3.1, sru-26, sru-19, scl-25, T26F2.1, scl-21, scl-17, scl-27
Mixed, incl. SPK domain, and N-acetylglucosamine kinase activity: rnf-1, C29A12.1, C42C1.8, D1081.7, F58A4.2, T28A8.3, T28A8.4, T28A8.6, W06B4.1, Y14H12B.2, Y47G6A.25, Y54G9A.5, ZC434.8
Mixed, incl. ECM proteoglycans, and Chitinase class I: F46F11.7, T01D3.1, sru-19, T26F2.1, scl-21, scl-17
Mixed, incl. N-acetylglucosamine kinase activity, and Heme biosynthesis: C29A12.1, C42C1.8, D1081.7, W06B4.1, Y54G9A.5
Mixed, incl. 7TM GPCR, serpentine chemoreceptor class i (Sri), and Proteinase inhibitor I2, Kunitz, conserved site: C10G8.2, sri-26, str-255, sri-15, sru-24, F36F12.3, F48A9.2, F54D12.8, F58E2.5, M163.7, srj-7
Mixed, incl. Proteinase inhibitor I2, Kunitz, conserved site, and SCP / Tpx-1 / Ag5 / PR-1 / Sc7 family of extracellular domains.: C10G8.2, sri-26, str-255, sru-24, F58E2.5
Mixed, incl. Caenorhabditis protein of unknown function, DUF282, and FAR-17a/AIG1-like protein: C06C3.4, C16D2.3, C37E2.2, C48D5.3, F14F3.4, F28G4.2, F41E6.8, F49C5.11, scl-10, comt-1, R05A10.6, T13C5.3, T13C5.7, T13C5.9, T14B4.5, W09C2.7, Y41G9A.2, Y58A7A.2, ZK662.6
Mixed, incl. Caenorhabditis protein of unknown function, DUF282, and Neurotransmitter clearance: C16D2.3, C48D5.3, F14F3.4, F28G4.2, F41E6.8, scl-10, comt-1, R05A10.6, T13C5.3, T13C5.7, W09C2.7, Y41G9A.2
Mixed, incl. Neurotransmitter clearance, and Nucleotide-diphospho-sugar transferase: F28G4.2, scl-10, comt-1, R05A10.6, Y41G9A.2
Platelet Aggregation (Plug Formation), and Kazal type serine protease inhibitors: C25E10.4, C25E10.5, F29G6.1, F57A8.7, F58G11.4, T13C5.6, T28C12.1, T28C12.2, W01B6.3, W03C9.6, W05E10.1, Y34B4A.7, ZK550.2
Platelet Aggregation (Plug Formation): C25E10.4, C25E10.5, F57A8.7, F58G11.4, T28C12.2, W01B6.3, ZK550.2
Protein LIN-8: B0454.9, C41H7.3, C41H7.5, C41H7.6, K08A2.4
Mostly uncharacterized, incl. Neuropeptide, and Sid-5 family: B0252.8, C01G10.15, C01G10.17, C01G10.4, C01G10.6, C01H6.3, C04E6.13, C18A11.2, C18G1.1, C37C3.11, C43F9.7, C44B11.4, C54C6.5, C54D10.5, D2096.9, EGAP4.1, F08F3.1, F11C7.7, F13H10.1, F15A4.5, F19F10.3, F28D1.6, F28F9.3, F34D10.3, F41E7.7, nlp-50, nlp-52, F44G4.6, F52A8.3, F54B11.9, nlp-64, M03D4.3, R10H10.4, T13F2.4, T19D7.5, T22F7.4, Y119C1B.6, Y1B5A.1, Y43F8A.1, Y43F8C.11, Y45F10D.2, hot-7, nlp-70, Y73B6A.3, nlp-42, ZK971.1
Mostly uncharacterized, incl. Neuropeptide, and Sid-5 family: B0252.8, C01H6.3, C04E6.13, C18A11.2, C37C3.11, C43F9.7, C44B11.4, C54C6.5, C54D10.5, D2096.9, F08F3.1, F13H10.1, F15A4.5, F28D1.6, F28F9.3, F34D10.3, F41E7.7, nlp-50, nlp-52, F52A8.3, nlp-64, M03D4.3, R10H10.4, T19D7.5, Y119C1B.6, Y43F8A.1, Y43F8C.11, hot-7, nlp-70, nlp-42, ZK971.1
